MapMan bin: Coenzyme metabolism > phylloquinone biosynthesis > salvage phytyl-diphosphate biosynthesis > phytyl-phosphate kinase (VTE6)
Species: Asparagus officinalis
Database: MapMan bin assignment (PLAZA 5.0)
Identifier: 7.14.1.1
Parent bin: Coenzyme metabolism > phylloquinone biosynthesis > salvage phytyl-diphosphate biosynthesis

Genes assigned to this bin (1):
- evm.TU.AsparagusV1_Unassigned.54.V1.1
